Pathway: Pyruvate metabolism - Phocoenobacter atlanticus
KEGG pathway patl00620
Organism: Phocoenobacter atlanticus (Prokaryotes > Bacteria > other Gammaproteobacteria > Phocoenobacter)
The steps and any description are KEGG's general ones. This genome's genes are matched to them by orthology.
Class: Metabolism > Carbohydrate metabolism

Pyruvate oxidation, pyruvate => acetyl-CoA (module M00307, complete in this genome)
1. Pyruvate + Thiamin diphosphate => 2-(alpha-Hydroxyethyl)thiamine diphosphate. Pyruvate + Thiamin diphosphate <=> 2-(alpha-Hydroxyethyl)thiamine diphosphate + CO2 (R00014, EC 1.2.4.1). Catalysed by pyruvate dehydrogenase E1 component: aceE (KGI96_01335).
2. 2-(alpha-Hydroxyethyl)thiamine diphosphate + Enzyme N6-(lipoyl)lysine <=> [Dihydrolipoyllysine-residue acetyltransferase] S-acetyldihydrolipoyllysine + Thiamin diphosphate (R03270, EC 1.2.4.1). Catalysed by pyruvate dehydrogenase E1 component: aceE.
3. [Dihydrolipoyllysine-residue acetyltransferase] S-acetyldihydrolipoyllysine <=> Acetyl-CoA + Enzyme N6-(dihydrolipoyl)lysine. Acetyl-CoA + Enzyme N6-(dihydrolipoyl)lysine <=> CoA + [Dihydrolipoyllysine-residue acetyltransferase] S-acetyldihydrolipoyllysine (R02569, EC 2.3.1.12). Catalysed by pyruvate dehydrogenase E2 component (dihydrolipoyllysine-residue acetyltransferase): aceF (KGI96_01340).
Alternative to steps 1-3: Pyruvate => Acetyl-CoA. Pyruvate + CoA + NAD+ <=> Acetyl-CoA + CO2 + NADH + H+ (R00209, EC 1.2.1.104). Catalysed by pyruvate dehydrogenase E1 component: aceE; dihydrolipoyl dehydrogenase: lpdA (KGI96_01345); pyruvate dehydrogenase E2 component (dihydrolipoyllysine-residue acetyltransferase): aceF.
4. Enzyme N6-(dihydrolipoyl)lysine <=> Enzyme N6-(lipoyl)lysine. Enzyme N6-(dihydrolipoyl)lysine + NAD+ <=> Enzyme N6-(lipoyl)lysine + NADH + H+ (R07618, EC 1.8.1.4). Catalysed by dihydrolipoyl dehydrogenase: lpdA.

Phosphate acetyltransferase-acetate kinase pathway, acetyl-CoA => acetate (module M00579, complete in this genome)
1. Acetyl-CoA <=> Acetyl phosphate. Acetyl-CoA + Orthophosphate <=> CoA + Acetyl phosphate (R00230, EC 2.3.1.8). Catalysed by phosphate acetyltransferase: pta (KGI96_04235).
2. Acetyl phosphate <=> Acetate. ATP + Acetate <=> ADP + Acetyl phosphate (R00315, EC 2.7.2.1). Catalysed by acetate kinase: KGI96_04230.

CAM (Crassulacean acid metabolism), dark (module M00168, complete in this genome)
1. Phosphoenolpyruvate + CO2 => Oxaloacetate. Orthophosphate + Oxaloacetate <=> H2O + Phosphoenolpyruvate + CO2 (R00345, EC 4.1.1.31). Catalysed by phosphoenolpyruvate carboxylase: ppc (KGI96_10995).
2. Oxaloacetate <=> (S)-Malate. (S)-Malate + NAD+ <=> Oxaloacetate + NADH + H+ (R00342, EC 1.1.1.37). Catalysed by malate dehydrogenase: mdh (KGI96_06270).

Further reactions
(S)-Malate <=> Pyruvate + CO2. (S)-Malate + NADP+ <=> Pyruvate + CO2 + NADPH + H+ (R00216, EC 1.1.1.40). Catalysed by malate dehydrogenase (oxaloacetate-decarboxylating)(NADP+): KGI96_07125.
Phosphoenolpyruvate => Pyruvate. ATP + Pyruvate <=> ADP + Phosphoenolpyruvate (R00200, EC 2.7.1.40). Catalysed by pyruvate kinase: pyk (KGI96_00065).
Acetyl-CoA + Formate <=> Pyruvate. Acetyl-CoA + Formate <=> CoA + Pyruvate (R00212, EC 2.3.1.54). Catalysed by formate C-acetyltransferase: pflB (KGI96_09495).
Acetyl-CoA => Malonyl-CoA. ATP + Acetyl-CoA + HCO3- <=> ADP + Orthophosphate + Malonyl-CoA (R00742, EC 6.4.1.2). Catalysed by acetyl-CoA carboxylase, biotin carboxylase subunit: accC (KGI96_10195); acetyl-CoA carboxylase carboxyl transferase subunit alpha: accA (KGI96_07930); acetyl-CoA carboxylase carboxyl transferase subunit beta: accD (KGI96_01220); acetyl-CoA carboxylase biotin carboxyl carrier protein: KGI96_10190.
Acetyl-CoA => alpha-Isopropylmalate. alpha-Isopropylmalate + CoA <=> Acetyl-CoA + 3-Methyl-2-oxobutanoic acid + H2O (R01213, EC 2.3.3.13). Catalysed by 2-isopropylmalate synthase: leuA (KGI96_03840).
(R)-Lactate <=> Pyruvate. (R)-Lactate + NAD+ <=> Pyruvate + NADH + H+ (R00704, EC 1.1.1.28). Catalysed by D-lactate dehydrogenase: KGI96_06000.
Oxaloacetate <=> Phosphoenolpyruvate. ATP + Oxaloacetate <=> ADP + Phosphoenolpyruvate + CO2 (R00341, EC 4.1.1.49). Catalysed by phosphoenolpyruvate carboxykinase (ATP): pckA (KGI96_04845).
Phosphoenolpyruvate => Pyruvate. Nucleoside triphosphate + Pyruvate <=> NDP + Phosphoenolpyruvate (R02320, EC 2.7.1.40). Catalysed by pyruvate kinase: pyk.
(S)-Malate <=> Fumarate. (S)-Malate <=> Fumarate + H2O (R01082, EC 4.2.1.2). Catalysed by fumarate hydratase, class II: fumC (KGI96_10320).
Fumarate => Succinate. Quinone + Succinate <=> Hydroquinone + Fumarate (R02164, EC 1.3.5.1). Catalysed by succinate dehydrogenase iron-sulfur subunit: KGI96_05885; succinate dehydrogenase subunit C: frdC (KGI96_05880); succinate dehydrogenase subunit D: frdD (KGI96_05875).
(S)-Lactate => Pyruvate. (S)-Lactate + 2 Ferricytochrome c <=> Pyruvate + 2 Ferrocytochrome c + 2 H+ (R00196, EC 1.1.2.3). Catalysed by L-lactate dehydrogenase (cytochrome): KGI96_10455.
Ethanol <=> Acetaldehyde. Ethanol + NAD+ <=> Acetaldehyde + NADH + H+ (R00754, EC 1.1.1.1). Catalysed by S-(hydroxymethyl)glutathione dehydrogenase / alcohol dehydrogenase: KGI96_03790.
(R)-S-Lactoylglutathione => (R)-Lactate. (R)-S-Lactoylglutathione + H2O <=> Glutathione + (R)-Lactate (R01736, EC 3.1.2.6). Catalysed by hydroxyacylglutathione hydrolase: KGI96_00225, gloB (KGI96_06790).
Methylglyoxal => (R)-Lactate. (R)-Lactate <=> Methylglyoxal + H2O (R09796, EC 4.2.1.130). Catalysed by D-lactate dehydratase / protein deglycase: hchA (KGI96_03515).
(R)-S-Lactoylglutathione <=> Methylglyoxal. (R)-S-Lactoylglutathione <=> Glutathione + Methylglyoxal (R02530, EC 4.4.1.5). Catalysed by lactoylglutathione lyase: gloA (KGI96_06220).

Compounds on the reference map, across all species
Pyruvate; Acetyl-CoA; Acetate; Oxaloacetate; Succinate; Formate; Thiamin diphosphate; Phosphoenolpyruvate; Malonyl-CoA; Acetaldehyde; Fumarate; (S)-Malate; (S)-Lactate; Acetyl phosphate; (R)-Lactate; Acetoacetyl-CoA; (S)-Lactaldehyde; Ethanol; Methylglyoxal; (R)-Lactaldehyde; (R)-2-Hydroxybutane-1,2,4-tricarboxylate; (R)-2-Ethylmalate; alpha-Isopropylmalate; Acetylenedicarboxylate; (R)-S-Lactoylglutathione; 2-Hydroxyethylenedicarboxylate; 2-(alpha-Hydroxyethyl)thiamine diphosphate; Acetyl adenylate; 2-Propylmalate; Enzyme N6-(lipoyl)lysine; Enzyme N6-(dihydrolipoyl)lysine; [Dihydrolipoyllysine-residue acetyltransferase] S-acetyldihydrolipoyllysine

Modules complete in this genome
Phosphate acetyltransferase-acetate kinase pathway, acetyl-CoA => acetate (M00579)
CAM (Crassulacean acid metabolism), dark (M00168)
Pyruvate oxidation, pyruvate => acetyl-CoA (M00307)

Related pathways
Glycolysis / Gluconeogenesis; Citrate cycle (TCA cycle); Fatty acid biosynthesis; Alanine, aspartate and glutamate metabolism; Glycine, serine and threonine metabolism; Valine, leucine and isoleucine biosynthesis; Lysine biosynthesis; Glyoxylate and dicarboxylate metabolism; Propanoate metabolism; Butanoate metabolism; Nicotinate and nicotinamide metabolism
